glycerol and glycerophosphodiester degradation

Organism: Ruegeria pomeroyi DSS-3
Source: RPOM246200Cyc 24.0 (computationally predicted pathway/genome database)

Identifier: PWY0-381
Pathway class: Glycerol Degradation
Sub-pathways: glycerophosphodiester degradation; glycerol degradation I
Linked pathways: glycerone phosphate -> glycolysis I (from glucose 6-phosphate)
Evidence: computational

Reaction steps:
[glycerophosphodiester degradation]
1. H2O + an sn-glycerol 3-phosphate => an alcohol + sn-glycerol 3-phosphate + H+ (EC 3.1.4.46; GLYCPDIESTER-RXN)
   enzyme: glycerophosphoryl diester phosphodiesterase, encoded by SPO_RS01205, SPO_RS01530
2. an electron-transfer quinone + sn-glycerol 3-phosphate [in] => an electron-transfer quinol + glycerone phosphate [in] (EC 1.1.5.3; RXN-15745)
   enzyme: glycerol-3-phosphate dehydrogenase, encoded by SPO_RS03695
[glycerol degradation I]
3. glycerol + ATP => H+ + sn-glycerol 3-phosphate + ADP (EC 2.7.1.30; GLYCEROL-KIN-RXN)
   enzyme: glycerol kinase, encoded by SPO_RS00525

Genes (4): SPO_RS01205, SPO_RS01530, SPO_RS03695, SPO_RS00525
